Urea degradation in Streptomyces showdoensis

Class: Nitrogen metabolism. Proteins placed by automatic annotation (unreviewed entries).

Sub-pathway: CO(2) and NH(3) from urea (urease route)
Step 1 of 1: urease (EC 3.5.1.5). Genes: ureB (VO63_12120, A0A2P2GQ49), ureC (VO63_12115, A0A2P2GQ56), ureA (VO63_12125, A0A2P2GQ67)
  urea + 2 H2O + H(+) = hydrogencarbonate + 2 NH4(+) [RHEA:20557]
